A KEGG organism pathway
Organism: Sodalis ligni (Prokaryotes > Bacteria > Enterobacteria > Sodalis)
Genes are placed on KEGG's reference pathway by orthology. The organism may not use every step.

[Reaction sequence 1]
1) L-Aspartate => Iminoaspartate. L-Aspartate + Oxygen <=> Iminoaspartate + Hydrogen peroxide (R00481, EC 1.4.3.16). Catalysed by L-aspartate oxidase: nadB (GTU79_21005).
2) Iminoaspartate => Quinolinate. Quinolinate + 2 H2O + Orthophosphate <=> Iminoaspartate + Glycerone phosphate (R04292, EC 2.5.1.72). Catalysed by quinolinate synthase: nadA (GTU79_07765).
3) Quinolinate => Nicotinate D-ribonucleotide. Nicotinate D-ribonucleotide + Diphosphate + CO2 <=> Quinolinate + 5-Phospho-alpha-D-ribose 1-diphosphate (R03348, EC 2.4.2.19). Catalysed by nicotinate-nucleotide pyrophosphorylase (carboxylating): nadC (GTU79_23065).
4) Nicotinate D-ribonucleotide <=> Deamino-NAD+. ATP + Nicotinate D-ribonucleotide <=> Diphosphate + Deamino-NAD+ (R03005, EC 2.7.7.1, 2.7.7.18). Catalysed by nicotinate-nucleotide adenylyltransferase: nadD (GTU79_07350); HTH-type transcriptional regulator, transcriptional repressor of NAD biosynthesis genes: nadR (GTU79_23525).
5) Deamino-NAD+ => NAD+. ATP + Deamino-NAD+ + L-Glutamine + H2O <=> AMP + Diphosphate + NAD+ + L-Glutamate (R00257, EC 6.3.5.1). Catalysed by NAD+ synthase (glutamine-hydrolysing): GTU79_18090.

[Further reactions]
* Succinate semialdehyde => Succinate. Succinate semialdehyde + NAD+ + H2O <=> Succinate + NADH + H+ (R00713, EC 1.2.1.16). Catalysed by succinate-semialdehyde dehydrogenase / glutarate-semialdehyde dehydrogenase: GTU79_03000, GTU79_10610, GTU79_13790.
* Succinate semialdehyde => Succinate. Succinate semialdehyde + NADP+ + H2O <=> Succinate + NADPH + H+ (R00714, EC 1.2.1.16, 1.2.1.79). Catalysed by succinate-semialdehyde dehydrogenase / glutarate-semialdehyde dehydrogenase: GTU79_03000, GTU79_10610, GTU79_13790.
* (2R,3S)-2,3-Dimethylmalate <=> Propanoate + Pyruvate (R01355, EC 4.1.3.32). Catalysed by 2,3-dimethylmalate lyase: GTU79_03990.
* Nicotinate D-ribonucleotide <=> Nicotinate. Nicotinate D-ribonucleotide + Diphosphate + ADP + Orthophosphate <=> Nicotinate + 5-Phospho-alpha-D-ribose 1-diphosphate + ATP + H2O + H+ (R01724, EC 6.3.4.21). Catalysed by nicotinate phosphoribosyltransferase: pncB (GTU79_08560).
* Nicotinate D-ribonucleotide => Nicotinate D-ribonucleoside. Nicotinate D-ribonucleotide + H2O <=> Nicotinate D-ribonucleoside + Orthophosphate (R03346, EC 3.1.3.5). Catalysed by 5'-nucleotidase: GTU79_17240; 5'/3'-nucleotidase: surE (GTU79_22630), surE (GTU79_26275).
* Nicotinate D-ribonucleoside <=> Nicotinate. Nicotinate D-ribonucleoside + Orthophosphate <=> Nicotinate + alpha-D-Ribose 1-phosphate + H+ (R02295, EC 2.4.2.1). Catalysed by purine-nucleoside phosphorylase: deoD (GTU79_23545).
* Deamino-NAD+ => Nicotinate D-ribonucleotide. Deamino-NAD+ + H2O <=> AMP + Nicotinate D-ribonucleotide (R03004, EC 3.6.1.22, 3.6.1.9). Catalysed by NAD+ diphosphatase: nudC (GTU79_28160); nucleoside triphosphate diphosphatase: mazG (GTU79_22735).
* Nicotinamide => Nicotinate. Nicotinamide + H2O <=> Nicotinate + Ammonia (R01268, EC 3.5.1.19). Catalysed by nicotinamidase/pyrazinamidase: pncA (GTU79_15710).
* NAD+ => Nicotinamide D-ribonucleotide. NAD+ + H2O <=> AMP + Nicotinamide D-ribonucleotide (R00103, EC 3.6.1.22, 3.6.1.9). Catalysed by NAD+ diphosphatase: nudC; nucleoside triphosphate diphosphatase: mazG.
* Nicotinamide D-ribonucleotide <=> NAD+. ATP + Nicotinamide D-ribonucleotide <=> Diphosphate + NAD+ (R00137, EC 2.7.7.1, 2.7.7.18). Catalysed by nicotinate-nucleotide adenylyltransferase: nadD; HTH-type transcriptional regulator, transcriptional repressor of NAD biosynthesis genes: nadR.
* NAD+ => NADP+. ATP + NAD+ <=> ADP + NADP+ (R00104, EC 2.7.1.23). Catalysed by NAD+ kinase: nadK (GTU79_21035).
* NAD+ <=> NADP+. NADPH + NAD+ <=> NADP+ + NADH (R00112, EC 1.6.1.1). Catalysed by NAD(P) transhydrogenase: sthA (GTU79_28405).
* NAD+ => Nicotinamide. NAD+ + Histone N6-acetyl-L-lysine + H2O <=> Nicotinamide + Histone-L-lysine + O-Acetyl-ADP-ribose + H+ (R10633, EC 2.3.1.286). Catalysed by NAD-dependent protein deacetylase/lipoamidase: cobB (GTU79_09330).
* NAD+ => Nicotinamide. NAD+ + Protein N6-acetyl-L-lysine + H2O <=> Nicotinamide + Protein lysine + O-Acetyl-ADP-ribose + H+ (R10634, EC 2.3.1.286). Catalysed by NAD-dependent protein deacetylase/lipoamidase: cobB.
* NAD+ <=> NADP+. NADPH + NAD+ + H+ <=> NADP+ + NADH + H+ (R13176, EC 7.1.1.1). Catalysed by proton-translocating NAD(P)+ transhydrogenase subunit alpha: pntA (GTU79_15060).
* Nicotinamide D-ribonucleotide => Nicotinate D-ribonucleotide. Nicotinamide D-ribonucleotide + H2O <=> Nicotinate D-ribonucleotide + Ammonia (R02322, EC 3.5.1.42). Catalysed by nicotinamide-nucleotide amidase: pncC (GTU79_22425).
* Nicotinamide D-ribonucleotide => Nicotinamide-beta-riboside. Nicotinamide D-ribonucleotide + H2O <=> Nicotinamide-beta-riboside + Orthophosphate (R02323, EC 3.1.3.5). Catalysed by 5'-nucleotidase: GTU79_17240; 5'/3'-nucleotidase: surE.
* Nicotinamide-beta-riboside <=> Nicotinamide. Nicotinamide-beta-riboside + Orthophosphate <=> Nicotinamide + alpha-D-Ribose 1-phosphate (R02294, EC 2.4.2.1). Catalysed by purine-nucleoside phosphorylase: deoD.
* Nicotinamide-beta-riboside => Nicotinamide D-ribonucleotide. ATP + Nicotinamide-beta-riboside <=> ADP + Nicotinamide D-ribonucleotide (R02324, EC 2.7.1.22). Catalysed by HTH-type transcriptional regulator, transcriptional repressor of NAD biosynthesis genes: nadR.

The pathway described above: Nicotinate and nicotinamide metabolism - Sodalis ligni
KEGG pathway slig00760
Class: Metabolism > Metabolism of cofactors and vitamins

[Modules complete in this genome]
* NAD biosynthesis, aspartate => quinolinate => NAD (M00115)
